A KEGG organism pathway
Organism: Candidatus Planktophila dulcis (Prokaryotes > Bacteria > Actinomycetota > Planktophila)
Derived from the reference map by orthology, which does not show that the pathway is active here.

## Reactions
* Octadecanoyl-[acyl-carrier protein] => Oleoyl-[acyl-carrier protein]. Octadecanoyl-[acyl-carrier protein] + 2 Reduced ferredoxin + Oxygen + 2 H+ <=> Oleoyl-[acyl-carrier protein] + 2 Oxidized ferredoxin + 2 H2O (R03370, EC 1.14.19.2). Catalysed by acyl-[acyl-carrier protein] desaturase: A1s21155_04250.

Name of this pathway: Biosynthesis of unsaturated fatty acids - Candidatus Planktophila dulcis
KEGG pathway plak01040
Class: Metabolism > Lipid metabolism
